Organism: Rattus norvegicus (translated from human by orthology)

Regulation collected from pathway and interaction resources:
Phosphorylation at Tyr182 by Map2k3 [NCI-PID, PhosphoSite, SIGNOR, dbPTM; PMID 9790884, 10066767, 18083107, 9374491]; F7EK55 [PhosphoSite, Reactome, SIGNOR; PMID 10066767]; Map2k4 [SIGNOR; PMID 10066767]; Map2k7 [SIGNOR; PMID 10066767]

Target: Mapk13
Identifier: Q9WTY9
Protein name: Mitogen-activated protein kinase 13